EMBL GEMs Tessaracoccus lapidicaptus IPBSL 7: Membrane Metabolism
Organism: Tessaracoccus lapidicaptus IPBSL 7
9 reactions and 1 gene.
The model file names no subsystems; reactions are grouped by the subsystem or pathway that their identifiers have in BiGG, VMH, KEGG or MetaCyc, so a group may be only a fragment of its pathway.

reaction | equation | compartment | EC | gene rule | PMID
FASm220 | 3 H+ + (S)-Methylmalonyl-CoA + 2 NADPH + Arachidic acid → CO2 + CoA + H2O + 2 NADP+ + Methyl behenic acid | cytosol | - | WP_068749422.1 | -
FASm240 | 3 H+ + (S)-Methylmalonyl-CoA + 2 NADPH + Methyl behenic acid → CO2 + CoA + H2O + 2 NADP+ + Dimethyl lignoceric acid | cytosol | - | WP_068749422.1 | -
FASm260 | 3 H+ + (S)-Methylmalonyl-CoA + 2 NADPH + Dimethyl lignoceric acid → CO2 + CoA + H2O + 2 NADP+ + Tri-methyl hexacosanoate | cytosol | - | WP_068749422.1 | -
FASm280 | 3 H+ + (S)-Methylmalonyl-CoA + 2 NADPH + Tri-methyl hexacosanoate → CO2 + CoA + H2O + 2 NADP+ + Tetra-methyl octacosanoate | cytosol | - | WP_068749422.1 | -
PDIMAS | 2 H+ + 2 Tetra-methyl octacosanoate + Phthiocerol A → 2 H2O + Phthiocerol dimycocerosate A (Mtb) | cytosol | - | - | -
PREPTHS | 14 H+ + 2 Malonyl-CoA + 2 (S)-Methylmalonyl-CoA + 10 NADPH + Eicosanoyl-ACP (n-C20:0) → 2 CO2 + 4 CoA + 5 H2O + 10 NADP+ + Phthiocerol precursor bound ACP | cytosol | - | - | -
PREPHACPH | H2O + Phthiocerol precursor bound ACP → Acyl carrier protein + H+ + Phthiocerol precursor | cytosol | - | - | -
PHTHDLS | H+ + Phthiocerol precursor → CO2 + Phthiodolone | cytosol | - | - | -
PHTHS | S-Adenosyl-L-methionine + NADPH + Phthiodolone → S-Adenosyl-L-homocysteine + NADP+ + Phthiocerol A | cytosol | - | - | -